Organism: Quercus lobata
Source: MapMan bin assignment (PLAZA 5.0)

Genes assigned to this bin (2):
- QL09p028365
- QL09p028373

MapMan bin: Lipid metabolism > sphingolipid biosynthesis > ceramide kinase
Identifier: 5.4.13
Parent bin: Lipid metabolism > sphingolipid biosynthesis
